TCHP
Organism: Homo sapiens
Evidence: text mining, prediction, high-throughput screens or automatic expansion of pathway diagrams; not curated as such by hand
Identifier: Q9BT92
Protein name: Trichoplein keratin filament-binding protein

Text-mined or predicted regulation:
1. Transcription factors without a cited paper, each regulates transcription of TCHP: CEBPA, CTCF, ETS1, PRDM14, RUNX1, TFAP2C [PAZAR, DoRothEA confidence D]; FOXP2, ZNF24 [ReMap, DoRothEA confidence D]; TFDP1 [JASPAR, ReMap, DoRothEA confidence C]